Organism: Olea europaea var. sylvestris
Source: Oeuropaea_sylvestrisCyc enzyme list, placed on PMN pathways by enzyme name (computationally predicted pathway/genome database)

Reaction steps:
1. (6R)-L-erythro-5,6,7,8-tetrahydrobiopterin + L-tryptophan + dioxygen => 5-hydroxy-L-tryptophan + 4a-hydroxy-L-erythro-5,6,7,8-tetrahydrobiopterin (EC 1.14.16.4)
   no enzyme is linked to this step in the database
2. 5-hydroxy-L-tryptophan + H+ => serotonin + CO2 (EC 4.1.1.28)
   no enzyme is linked to this step in the database
3. acetyl-CoA + serotonin => H+ + coenzyme A + N-acetyl-serotonin (EC 2.3.1.87)
   no enzyme is linked to this step in the database
4. S-adenosyl-L-methionine + N-acetyl-serotonin => H+ + S-adenosyl-L-homocysteine + melatonin (EC 2.1.1.4)
   enzyme: hydroxyindole O-methyltransferase, encoded by Oeu032712.1, Oeu045085.1

Genes (2): Oeu032712.1, Oeu045085.1

The pathway described above is: serotonin and melatonin biosynthesis

Identifier: PWY-6030
Pathway class: Hormone, Neurotransmitter, and Signaling Molecule Biosynthesis
Evidence in the reference record: computational

Summary (from the reference record of this pathway):
Background Serotonin and melatonin are both derived from the amino acid L-tryptophan. Serotonin is a monoamine neurotransmitter found in the CNS and gut. In the CNS, it is causally involved in the regulation of mood, sleep, appetite, memory and learning [PMID 16615082]. Modulation of serotonin at synapses is the modus operandi of several classes of antidepressants. Serotonin in the periphery is expressed in the enterochromaffin cells of the gastrointestinal tract and regulates gut motility. Released from the enterochromaffin cells, it is taken up by platelets and plays a role in primary homeostasis and cell mediated immune responses [PMID 19630576]. Circulating serotonin derived from peripheral tissues is primarily metabolized in the liver to 5-hydroxyindole acetate, which is excreted in the urine, see serotonin degradation. Melatonin is a hormone regulating a number of different physiological functions including sleep induction, circadian rhythm, oxidative stress and immune response [PMID 9674691]. It is synthesized nocturnally in the pineal gland [PMID 20478436]. About this Pathway The biosynthesis of serotonin and melatonin utilize some common reactions starting from L-tryptophan. Tryptophan hydroxylase catalyzes the rate-limiting step of serotonin biosynthesis, the oxidation of L-tryptophan to 5-hydroxy-L-tryptophan [PMID 12379098]. The reaction, which occurs in the presence of molecular oxygen, requires tetrahydrobiopterin as a cofactor. Aromatic L-amino-acid decarboxylase is a pyridoxal 5-phosphate (PLP)-dependent enzyme that catalyzes the decarboxylation of 5-hydroxy-L-tryptophan to the indoleamine serotonin [PMID 1540578]. Serotonin N-acetyltransferase catalyzes the N-acetylation of serotonin to N-acetylserotonin, the rate-limiting step in melatonin synthesis. It is this enzyme which controls the circadian rhythm of melatonin production by the pineal gland. In all vertebrates, enzyme activity is highest at night time and activity decreases very rapidly upon exposure to light [PMID 9238858]. Rhythms in the mammalian pineal gland are set by afferent information derived from the endogenous clock in the hypothalamic suprachiasmatic nucleus (SCN). Acetylserotonin O-methyltransferase is the last enzyme of the melatonin biosynthesis pathway, catalyzing the transfer of a methyl group from S-adenosyl-L-methionine onto N-acetyl-serotonin, to produce melatonin. Melatonin levels are under strong genetic influence and have heterogeneous expression among individuals [PMID 21517957]. Abnormal melatonin synthesis has been reported as a risk factor for a variety of medical conditions, such as diabetes and psychiatric disorders [PMID 18516223].
